A KEGG organism pathway
Organism: Meriones unguiculatus (Mongolian gerbil) (Eukaryotes > Animals > Mammals > Rodents)
Genes are placed on KEGG's reference pathway by orthology. The organism may not use every step.

Genes:
Dntt (110546318): DNA nucleotidylexotransferase isoform X3 [K00977; EC 2.7.7.31]
Poll (110556236): DNA polymerase lambda isoform X1 [K03512; EC 2.7.7.7, 4.2.99.-]
Polm (110546116): DNA-directed DNA/RNA polymerase mu isoform X1 [K03513; EC 2.7.7.7]
Fen1 (110548058): flap endonuclease 1 [K04799; EC 3.1.-.-]
Prkdc (110561334): DNA-dependent protein kinase catalytic subunit isoform X1 [K06642; EC 2.7.11.1]
Lig4 (110555176): DNA ligase 4 [K10777; EC 6.5.1.1]
Mre11 (110547537): double-strand break repair protein MRE11 isoform X1 [K10865]
Rad50 (110548767): DNA repair protein RAD50 isoform X1 [K10866; EC 3.6.-.-]
Xrcc6 (110554108): ATP-dependent DNA helicase 2 subunit 1 [K10884]
Xrcc5 (110553456): ATP-dependent DNA helicase 2 subunit 2 [K10885]
Xrcc4 (110565476): DNA-repair protein XRCC4 [K10886]
Dclre1c (110554697): DNA cross-link repair 1C protein [K10887; EC 3.1.-.-]
Nhej1 (110566814): non-homologous end-joining factor 1 [K10980]

This pathway is Non-homologous end-joining - Meriones unguiculatus (Mongolian gerbil).
KEGG pathway mun03450
Class: Genetic Information Processing > Replication and repair
